A KEGG organism pathway
Organism: Mycolicibacillus koreensis (Prokaryotes > Bacteria > Actinomycetota > Mycolicibacillus)
Projected from a reference pathway through KEGG orthologs, so not all of it need apply to this organism.

Reaction sequence 1:
1) alpha-D-Glucose => alpha-D-Glucose 6-phosphate. ATP + alpha-D-Glucose <=> ADP + alpha-D-Glucose 6-phosphate (R01786, EC 2.7.1.2). Catalysed by glucokinase: MKOR_23010. Alternatively: Polyphosphate + alpha-D-Glucose <=> Polyphosphate + alpha-D-Glucose 6-phosphate (R02189, EC 2.7.1.63). Catalysed by polyphosphate glucokinase: MKOR_15160.
2) alpha-D-Glucose 6-phosphate <=> D-Fructose 6-phosphate (R13199, EC 5.3.1.9). Catalysed by glucose-6-phosphate isomerase: pgi (MKOR_38910).
3) D-Fructose 6-phosphate => D-Fructose 1,6-bisphosphate. ATP + D-Fructose 6-phosphate <=> ADP + D-Fructose 1,6-bisphosphate (R00756, EC 2.7.1.11). Catalysed by ATP-dependent phosphofructokinase / diphosphate-dependent phosphofructokinase: pfkA (MKOR_17880).
4) D-Fructose 1,6-bisphosphate <=> Glycerone phosphate + D-Glyceraldehyde 3-phosphate (R01068, EC 4.1.2.13). Catalysed by fructose-bisphosphate aldolase, class II: fba (MKOR_27140).
5) Glycerone phosphate <=> D-Glyceraldehyde 3-phosphate. D-Glyceraldehyde 3-phosphate <=> Glycerone phosphate (R01015, EC 5.3.1.1). Catalysed by triosephosphate isomerase (TIM): tpiA (MKOR_10460).
6) D-Glyceraldehyde 3-phosphate <=> 3-Phospho-D-glyceroyl phosphate. D-Glyceraldehyde 3-phosphate + Orthophosphate + NAD+ <=> 3-Phospho-D-glyceroyl phosphate + NADH + H+ (R01061, EC 1.2.1.12). Catalysed by glyceraldehyde 3-phosphate dehydrogenase (phosphorylating): MKOR_10480.
7) 3-Phospho-D-glyceroyl phosphate <=> 3-Phospho-D-glycerate. ATP + 3-Phospho-D-glycerate <=> ADP + 3-Phospho-D-glyceroyl phosphate (R01512, EC 2.7.2.3). Catalysed by phosphoglycerate kinase: pgk (MKOR_10470).
8) 3-Phospho-D-glycerate <=> 2-Phospho-D-glycerate. 2-Phospho-D-glycerate <=> 3-Phospho-D-glycerate (R01518, EC 5.4.2.11). Catalysed by 2,3-bisphosphoglycerate-dependent phosphoglycerate mutase: gpmA (MKOR_25340).
9) 2-Phospho-D-glycerate <=> Phosphoenolpyruvate. 2-Phospho-D-glycerate <=> Phosphoenolpyruvate + H2O (R00658, EC 4.2.1.11). Catalysed by enolase 1/2/3: eno (MKOR_39820).
10) Phosphoenolpyruvate => Pyruvate. ATP + Pyruvate <=> ADP + Phosphoenolpyruvate (R00200, EC 2.7.1.40). Catalysed by pyruvate kinase: pyk (MKOR_09290).

Reaction sequence 2:
1) Oxaloacetate => Phosphoenolpyruvate. GTP + Oxaloacetate <=> GDP + Phosphoenolpyruvate + CO2 (R00431, EC 4.1.1.32). Catalysed by phosphoenolpyruvate carboxykinase (GTP): pckG (MKOR_28850). Alternatively: ITP + Oxaloacetate <=> IDP + Phosphoenolpyruvate + CO2 (R00726, EC 4.1.1.32). Catalysed by phosphoenolpyruvate carboxykinase (GTP): pckG.
2) Phosphoenolpyruvate <=> 2-Phospho-D-glycerate. Reaction R00658 (eno), as in step 9 of reaction sequence 1.
3) 2-Phospho-D-glycerate <=> 3-Phospho-D-glycerate. Reaction R01518 (gpmA), as in step 8 of reaction sequence 1.
4) 3-Phospho-D-glycerate <=> 3-Phospho-D-glyceroyl phosphate. Reaction R01512 (pgk), as in step 7 of reaction sequence 1.
5) 3-Phospho-D-glyceroyl phosphate <=> D-Glyceraldehyde 3-phosphate. Reaction R01061 (MKOR_10480), as in step 6 of reaction sequence 1.
6) D-Glyceraldehyde 3-phosphate <=> Glycerone phosphate. Reaction R01015 (tpiA), as in step 5 of reaction sequence 1.
7) Glycerone phosphate + D-Glyceraldehyde 3-phosphate <=> D-Fructose 1,6-bisphosphate. Reaction R01068 (fba), as in step 4 of reaction sequence 1.
8) D-Fructose 1,6-bisphosphate => D-Fructose 6-phosphate. D-Fructose 1,6-bisphosphate + H2O <=> D-Fructose 6-phosphate + Orthophosphate (R00762, EC 3.1.3.11). Catalysed by fructose-1,6-bisphosphatase II: glpX (MKOR_40380); fructose-bisphosphatase: MKOR_19700.

Reaction sequence 3:
1) Pyruvate + Thiamin diphosphate => 2-(alpha-Hydroxyethyl)thiamine diphosphate. Pyruvate + Thiamin diphosphate <=> 2-(alpha-Hydroxyethyl)thiamine diphosphate + CO2 (R00014, EC 1.2.4.1). Catalysed by pyruvate dehydrogenase E1 component: aceE (MKOR_04750).
2) 2-(alpha-Hydroxyethyl)thiamine diphosphate + Enzyme N6-(lipoyl)lysine <=> [Dihydrolipoyllysine-residue acetyltransferase] S-acetyldihydrolipoyllysine + Thiamin diphosphate (R03270, EC 1.2.4.1). Catalysed by pyruvate dehydrogenase E1 component: aceE.
3) [Dihydrolipoyllysine-residue acetyltransferase] S-acetyldihydrolipoyllysine <=> Acetyl-CoA + Enzyme N6-(dihydrolipoyl)lysine. Acetyl-CoA + Enzyme N6-(dihydrolipoyl)lysine <=> CoA + [Dihydrolipoyllysine-residue acetyltransferase] S-acetyldihydrolipoyllysine (R02569, EC 2.3.1.12). Catalysed by pyruvate dehydrogenase E2 component (dihydrolipoyllysine-residue acetyltransferase): MKOR_05100.
Alternative to steps 1-3: Pyruvate => Acetyl-CoA. Pyruvate + CoA + NAD+ <=> Acetyl-CoA + CO2 + NADH + H+ (R00209, EC 1.2.1.104). Catalysed by pyruvate dehydrogenase E1 component: aceE; dihydrolipoyl dehydrogenase: lpdC (MKOR_25620); pyruvate dehydrogenase E2 component (dihydrolipoyllysine-residue acetyltransferase): MKOR_05100. Alternatively: 2 Reduced ferredoxin + Acetyl-CoA + CO2 + 2 H+ <=> 2 Oxidized ferredoxin + Pyruvate + CoA (R01196, EC 1.2.7.11). Catalysed by 2-oxoglutarate/2-oxoacid ferredoxin oxidoreductase subunit alpha: MKOR_03130; 2-oxoglutarate/2-oxoacid ferredoxin oxidoreductase subunit beta: korB (MKOR_03140).
4) Enzyme N6-(dihydrolipoyl)lysine <=> Enzyme N6-(lipoyl)lysine. Enzyme N6-(dihydrolipoyl)lysine + NAD+ <=> Enzyme N6-(lipoyl)lysine + NADH + H+ (R07618, EC 1.8.1.4). Catalysed by dihydrolipoyl dehydrogenase: lpdC.

Further reactions:
alpha-D-Glucose <=> beta-D-Glucose (R01602, EC 5.1.3.3). Catalysed by aldose 1-epimerase: MKOR_27320.
beta-D-Glucose => beta-D-Glucose 6-phosphate. ATP + beta-D-Glucose <=> ADP + beta-D-Glucose 6-phosphate (R01600, EC 2.7.1.2). Catalysed by glucokinase: MKOR_23010.
beta-D-Glucose => beta-D-Glucose 6-phosphate. Polyphosphate + beta-D-Glucose <=> Polyphosphate + beta-D-Glucose 6-phosphate (R02187, EC 2.7.1.63). Catalysed by polyphosphate glucokinase: MKOR_15160.
alpha-D-Glucose 6-phosphate <=> beta-D-Glucose 6-phosphate (R02739, EC 5.3.1.9). Catalysed by glucose-6-phosphate isomerase: pgi.
alpha-D-Glucose 6-phosphate <=> beta-D-Fructose 6-phosphate (R02740, EC 5.3.1.9). Catalysed by glucose-6-phosphate isomerase: pgi.
D-Fructose 6-phosphate <=> D-Fructose 1,6-bisphosphate. Diphosphate + D-Fructose 6-phosphate <=> Orthophosphate + D-Fructose 1,6-bisphosphate (R00764, EC 2.7.1.90). Catalysed by ATP-dependent phosphofructokinase / diphosphate-dependent phosphofructokinase: pfkA.
Acetate => Acetyl-CoA. ATP + Acetate + CoA <=> AMP + Diphosphate + Acetyl-CoA (R00235, EC 6.2.1.1). Catalysed by acetyl-CoA synthetase: MKOR_34640.
Acetaldehyde <=> Acetate. Acetaldehyde + NAD+ + H2O <=> Acetate + NADH + H+ (R00710, EC 1.2.1.3). Catalysed by aldehyde dehydrogenase (NAD+): MKOR_28660, MKOR_36500, MKOR_37020.
Acetaldehyde <=> Acetate. Acetaldehyde + NADP+ + H2O <=> Acetate + NADPH + H+ (R00711, EC 1.2.1.-). Catalysed by aldehyde dehydrogenase: MKOR_25660.
Ethanol <=> Acetaldehyde. Ethanol + NADP+ <=> Acetaldehyde + NADPH + H+ (R00746, EC 1.1.1.2). Catalysed by alcohol dehydrogenase (NADP+): adhC2 (MKOR_18170).
Ethanol <=> Acetaldehyde. Ethanol + NAD+ <=> Acetaldehyde + NADH + H+ (R00754, EC 1.1.1.1). Catalysed by S-(hydroxymethyl)glutathione dehydrogenase / alcohol dehydrogenase: MKOR_29110, MKOR_36950; alcohol dehydrogenase, propanol-preferring: adhA (MKOR_07930).
D-Glucose 1-phosphate <=> alpha-D-Glucose 6-phosphate (R00959, EC 5.4.2.2). Catalysed by phosphoglucomutase: pgm (MKOR_18500).

The pathway described above: Glycolysis / Gluconeogenesis - Mycolicibacillus koreensis
KEGG pathway mkr00010
Class: Metabolism > Carbohydrate metabolism

Modules complete in this genome:
Glycolysis, core module involving three-carbon compounds (M00002)
Gluconeogenesis, oxaloacetate => fructose-6P (M00003)
Glycolysis (Embden-Meyerhof pathway), glucose => pyruvate (M00001)
Pyruvate oxidation, pyruvate => acetyl-CoA (M00307)
